Organism: Oryza sativa Kitaake
Source: MapMan bin assignment (PLAZA 5.0)

Metal cation transporter (13):
OsKitaake01g490200, OsKitaake03g214600, OsKitaake03g282100, OsKitaake03g282300, OsKitaake04g258600, OsKitaake05g049100, OsKitaake05g065800, OsKitaake05g195000, OsKitaake05g195100, OsKitaake06g189700, OsKitaake07g082100, OsKitaake08g068200, OsKitaake08g227557

Metal cation transporter (1):
OsKitaake05g111600

Metal cation transporter (1):
OsKitaake08g181400

Metal cation transporter (2):
OsKitaake02g075300, OsKitaake08g000100

MapMan bin: Solute transport > carrier-mediated transport > ZIP family
Identifier: 24.2.11
Parent bin: Solute transport > carrier-mediated transport
Child terms with annotated genes: Solute transport > carrier-mediated transport > ZIP family > metal cation transporter (ZIP) (13); Solute transport > carrier-mediated transport > ZIP family > metal cation transporter (ZIP13) (1); Solute transport > carrier-mediated transport > ZIP family > metal cation transporter (IAR) (1); Solute transport > carrier-mediated transport > ZIP family > metal cation transporter (ZTP) (2)
